F511_20736 targets
Dorcoceras hygrometricum, PlantRegMap

Method: promoter scan with the factor's binding motif, no further support

Genes with the motif in their promoter (2145):
F511_00132, F511_00395, F511_00770, F511_01116, F511_01146, F511_01171, F511_01172, F511_01390, F511_01572, F511_01588, F511_01662, F511_01668, F511_01672, F511_01706, F511_01715, F511_01998, F511_02069, F511_02098, F511_02155, F511_02204, F511_02323, F511_02516, F511_02560, F511_02637, F511_02651,
F511_02660, F511_02697, F511_02711, F511_02747, F511_02972, F511_03178, F511_03227, F511_03274, F511_03375, F511_03465, F511_03556, F511_03559, F511_03570, F511_03572, F511_03575, F511_03605, F511_03718, F511_03770, F511_03885, F511_03886, F511_03915, F511_03929, F511_03942, F511_03946, F511_03955,
F511_03972, F511_03977, F511_03997, F511_04238, F511_04251, F511_04253, F511_04258, F511_04261, F511_04412, F511_04503, F511_04516, F511_04517, F511_04522, F511_04525, F511_04536, F511_04546, F511_04550, F511_04553, F511_04555, F511_04611, F511_04861, F511_04866, F511_04886, F511_04967, F511_04979,
F511_04981, F511_04985, F511_05026, F511_05081, F511_05282, F511_05295, F511_05396, F511_05442, F511_05443, F511_05510, F511_05519, F511_05532, F511_05639, F511_05664, F511_05759, F511_05762, F511_05776, F511_05777, F511_06261, F511_06429, F511_06433, F511_06472, F511_06536, F511_06537, F511_06569,
F511_06571, F511_06577, F511_06578, F511_06591, F511_06592, F511_06598, F511_06670, F511_06694, F511_06702, F511_06707, F511_06716, F511_06720, F511_06723, F511_06802, F511_06885, F511_06899, F511_06962, F511_07144, F511_07146, F511_07163, F511_07171, F511_07194, F511_07204, F511_07206, F511_07212,
F511_07228, F511_07229, F511_07327, F511_07455, F511_07502, F511_07763, F511_07764, F511_07770, F511_07833, F511_07834, F511_07855, F511_07857, F511_07878, F511_07879, F511_07881, F511_07889, F511_07934, F511_07947, F511_07972, F511_07973, F511_08009, F511_08059, F511_08134, F511_08169, F511_08326,
F511_08327, F511_08447, F511_08504, F511_08542, F511_08670, F511_08677, F511_08682, F511_08691, F511_08694, F511_08696, F511_08701, F511_08730, F511_08733, F511_08813, F511_08831, F511_08838, F511_09045, F511_09068, F511_09077, F511_09086, F511_09118, F511_09124, F511_09126, F511_09145, F511_09198,
F511_09249, F511_09289, F511_09350, F511_09415, F511_09450, F511_09532, F511_09677, F511_09685, F511_09779, F511_09802, F511_09820, F511_09823, F511_09834, F511_09844, F511_09881, F511_09894, F511_09932, F511_09974, F511_09976, F511_09981, F511_09992, F511_10047, F511_10127, F511_10228, F511_10253,
F511_10263, F511_10265, F511_10267, F511_10390, F511_10399, F511_10522, F511_10697, F511_10712, F511_10778, F511_10820, F511_10847, F511_10884, F511_10894, F511_10895, F511_10901, F511_10934, F511_10950, F511_10952, F511_11007, F511_11088, F511_11091, F511_11103, F511_11116, F511_11146, F511_11162,
F511_11166, F511_11197, F511_11224, F511_11226, F511_11244, F511_11289, F511_11338, F511_11407, F511_11411, F511_11495, F511_11504, F511_11526, F511_11553, F511_11555, F511_11576, F511_11709, F511_11715, F511_11721, F511_11741, F511_11755, F511_11840, F511_11886, F511_11892, F511_11896, F511_11913,
F511_11932, F511_11946, F511_11954, F511_12023, F511_12026, F511_12031, F511_12037, F511_12044, F511_12130, F511_12135, F511_12292, F511_12344, F511_12363, F511_12391, F511_12426, F511_12470, F511_12489, F511_12497, F511_12507, F511_12513, F511_12596, F511_12642, F511_12644, F511_12654, F511_12657,
F511_12676, F511_12684, F511_12700, F511_12703, F511_12827, F511_12828, F511_12860, F511_12897, F511_12915, F511_12922, F511_12946, F511_12966, F511_12968, F511_12997, F511_13118, F511_13158, F511_13180, F511_13199, F511_13207, F511_13395, F511_13396, F511_13422, F511_13435, F511_13464, F511_13503,
F511_13518, F511_13546, F511_13559, F511_13566, F511_13605, F511_13641, F511_13766, F511_13767, F511_13769, F511_13795, F511_13834, F511_13835, F511_13842, F511_13862, F511_13878, F511_13879, F511_13880, F511_13887, F511_13889, F511_13952, F511_13963, F511_13978, F511_13981, F511_13995, F511_14091,
F511_14092, F511_14123, F511_14160, F511_14189, F511_14193, F511_14308, F511_14309, F511_14360, F511_14389, F511_14391, F511_14404, F511_14506, F511_14508, F511_14524, F511_14547, F511_14589, F511_14647, F511_14695, F511_14709, F511_14731, F511_14761, F511_14764, F511_14767, F511_14771, F511_14799,
F511_14872, F511_14885, F511_14917, F511_14957, F511_14967, F511_14983, F511_14996, F511_15002, F511_15020, F511_15044, F511_15045, F511_15128, F511_15141, F511_15151, F511_15174, F511_15188, F511_15189, F511_15203, F511_15242, F511_15256, F511_15259, F511_15320, F511_15348, F511_15370, F511_15371,
F511_15391, F511_15413, F511_15423, F511_15426, F511_15428, F511_15452, F511_15489, F511_15514, F511_15636, F511_15694, F511_15745, F511_15758, F511_15760, F511_15773, F511_15794, F511_15808, F511_15825, F511_15826, F511_15835, F511_15846, F511_15864, F511_15865, F511_15874, F511_15929, F511_16005,
F511_16012, F511_16037, F511_16053, F511_16063, F511_16123, F511_16161, F511_16170, F511_16171, F511_16187, F511_16207, F511_16278, F511_16283, F511_16284, F511_16300, F511_16348, F511_16387, F511_16422, F511_16423, F511_16471, F511_16472, F511_16494, F511_16511, F511_16557, F511_16571, F511_16596,
F511_16643, F511_16708, F511_16722, F511_16783, F511_16832, F511_16849, F511_16860, F511_16890, F511_16925, F511_16947, F511_16958, F511_16994, F511_16995, F511_16998, F511_16999, F511_17005, F511_17038, F511_17043, F511_17115, F511_17116, F511_17141, F511_17143, F511_17147, F511_17204, F511_17211,
F511_17213, F511_17214, F511_17240, F511_17266, F511_17276, F511_17290, F511_17346, F511_17358, F511_17449, F511_17480, F511_17492, F511_17512, F511_17513, F511_17520, F511_17547, F511_17554, F511_17597, F511_17599, F511_17601, F511_17673, F511_17694, F511_17703, F511_17726, F511_17738, F511_17769,
F511_17783, F511_17784, F511_17808, F511_17834, F511_17840, F511_17854, F511_17909, F511_17930, F511_17931, F511_17937, F511_17940, F511_17962, F511_17982, F511_18006, F511_18023, F511_18033, F511_18084, F511_18252, F511_18307, F511_18345, F511_18441, F511_18446, F511_18447, F511_18458, F511_18508,
F511_18511, F511_18534, F511_18540, F511_18564, F511_18581, F511_18584, F511_18593, F511_18605, F511_18609, F511_18618, F511_18689, F511_18698, F511_18701, F511_18750, F511_18755, F511_18821, F511_18861, F511_18865, F511_18887, F511_18906, F511_18933, F511_18971, F511_18979, F511_18982, F511_18995,
F511_18996, F511_18998, F511_19016, F511_19030, F511_19031, F511_19032, F511_19090, F511_19102, F511_19130, F511_19208, F511_19209, F511_19213, F511_19214, F511_19216, F511_19224, F511_19228, F511_19230, F511_19300, F511_19318, F511_19374, F511_19393, F511_19404, F511_19405, F511_19415, F511_19454,
F511_19471, F511_19513, F511_19662, F511_19670, F511_19673, F511_19721, F511_19734, F511_19763, F511_19771, F511_19782, F511_19817, F511_19833, F511_19877, F511_19903, F511_19933, F511_19945, F511_19997, F511_20024, F511_20037, F511_20038, F511_20040, F511_20060, F511_20078, F511_20089, F511_20116,
F511_20117, F511_20145, F511_20210, F511_20239, F511_20252, F511_20257, F511_20262, F511_20264, F511_20293, F511_20322, F511_20331, F511_20333, F511_20448, F511_20460, F511_20499, F511_20511, F511_20516, F511_20526, F511_20534, F511_20538, F511_20569, F511_20614, F511_20615, F511_20619, F511_20653,
F511_20668, F511_20673, F511_20723, F511_20809, F511_20859, F511_20871, F511_20900, F511_20902, F511_20939, F511_20960, F511_20962, F511_20973, F511_20975, F511_20976, F511_21043, F511_21058, F511_21126, F511_21129, F511_21132, F511_21136, F511_21171, F511_21191, F511_21205, F511_21216, F511_21226,
F511_21255, F511_21258, F511_21261, F511_21264, F511_21271, F511_21284, F511_21286, F511_21314, F511_21324, F511_21374, F511_21421, F511_21440, F511_21441, F511_21450, F511_21502, F511_21504, F511_21535, F511_21552, F511_21577, F511_21629, F511_21655, F511_21678, F511_21758, F511_21772, F511_21852,
F511_21856, F511_21858, F511_21907, F511_21978, F511_22052, F511_22069, F511_22085, F511_22119, F511_22145, F511_22161, F511_22207, F511_22243, F511_22273, F511_22297, F511_22334, F511_22335, F511_22366, F511_22374, F511_22401, F511_22453, F511_22462, F511_22515, F511_22528, F511_22580, F511_22581,
F511_22610, F511_22613, F511_22614, F511_22630, F511_22646, F511_22647, F511_22653, F511_22672, F511_22729, F511_22774, F511_23005, F511_23007, F511_23011, F511_23014, F511_23019, F511_23029, F511_23036, F511_23103, F511_23128, F511_23144, F511_23264, F511_23270, F511_23281, F511_23304, F511_23306,
F511_23339, F511_23357, F511_23360, F511_23362, F511_23375, F511_23388, F511_23393, F511_23397, F511_23409, F511_23411, F511_23452, F511_23485, F511_23487, F511_23495, F511_23561, F511_23571, F511_23581, F511_23585, F511_23586, F511_23628, F511_23633, F511_23644, F511_23646, F511_23684, F511_23743,
F511_23832, F511_23855, F511_23865, F511_23891, F511_23944, F511_23947, F511_23948, F511_23962, F511_23991, F511_23994, F511_23998, F511_24018, F511_24025, F511_24033, F511_24041, F511_24054, F511_24111, F511_24124, F511_24167, F511_24168, F511_24184, F511_24195, F511_24255, F511_24298, F511_24319,
F511_24326, F511_24331, F511_24335, F511_24341, F511_24370, F511_24401, F511_24430, F511_24436, F511_24437, F511_24439, F511_24479, F511_24489, F511_24495, F511_24513, F511_24527, F511_24557, F511_24608, F511_24698, F511_24721, F511_24738, F511_24815, F511_24909, F511_24928, F511_24929, F511_24930,
F511_24981, F511_25013, F511_25038, F511_25059, F511_25074, F511_25080, F511_25122, F511_25153, F511_25159, F511_25177, F511_25197, F511_25198, F511_25230, F511_25261, F511_25270, F511_25303, F511_25307, F511_25315, F511_25323, F511_25386, F511_25389, F511_25412, F511_25425, F511_25466, F511_25488,
F511_25500, F511_25536, F511_25547, F511_25587, F511_25622, F511_25662, F511_25711, F511_25713, F511_25726, F511_25731, F511_25743, F511_25769, F511_25777, F511_25876, F511_25944, F511_25970, F511_25997, F511_26042, F511_26060, F511_26087, F511_26113, F511_26125, F511_26172, F511_26201, F511_26202,
F511_26203, F511_26204, F511_26206, F511_26247, F511_26253, F511_26267, F511_26277, F511_26300, F511_26318, F511_26319, F511_26323, F511_26326, F511_26329, F511_26345, F511_26367, F511_26373, F511_26379, F511_26457, F511_26475, F511_26489, F511_26495, F511_26510, F511_26533, F511_26537, F511_26612,
F511_26623, F511_26628, F511_26696, F511_26699, F511_26774, F511_26776, F511_26779, F511_26780, F511_26784, F511_26798, F511_26801, F511_26802, F511_26825, F511_26829, F511_26851, F511_26860, F511_26878, F511_26880, F511_26884, F511_26913, F511_26931, F511_26934, F511_26942, F511_26976, F511_26979,
F511_26984, F511_26985, F511_27024, F511_27059, F511_27076, F511_27107, F511_27108, F511_27209, F511_27271, F511_27283, F511_27288, F511_27314, F511_27410, F511_27425, F511_27451, F511_27475, F511_27597, F511_27610, F511_27623, F511_27627, F511_27656, F511_27666, F511_27681, F511_27683, F511_27694,
F511_27728, F511_27740, F511_27747, F511_27795, F511_27800, F511_27856, F511_27864, F511_27871, F511_27876, F511_27880, F511_27888, F511_27894, F511_27924, F511_27927, F511_27960, F511_27961, F511_27962, F511_27981, F511_27982, F511_27987, F511_27998, F511_27999, F511_28000, F511_28002, F511_28061,
F511_28082, F511_28092, F511_28130, F511_28131, F511_28142, F511_28237, F511_28278, F511_28281, F511_28298, F511_28345, F511_28350, F511_28355, F511_28390, F511_28450, F511_28459, F511_28472, F511_28494, F511_28513, F511_28518, F511_28554, F511_28583, F511_28594, F511_28616, F511_28630, F511_28667,
F511_28669, F511_28670, F511_28686, F511_28708, F511_28778, F511_28796, F511_28799, F511_28821, F511_28845, F511_28872, F511_28898, F511_28906, F511_28909, F511_28936, F511_28940, F511_28949, F511_28953, F511_28989, F511_29005, F511_29020, F511_29045, F511_29047, F511_29052, F511_29098, F511_29185,
F511_29216, F511_29256, F511_29268, F511_29296, F511_29340, F511_29356, F511_29375, F511_29391, F511_29394, F511_29513, F511_29518, F511_29557, F511_29580, F511_29581, F511_29603, F511_29617, F511_29635, F511_29644, F511_29653, F511_29665, F511_29671, F511_29680, F511_29708, F511_29754, F511_29760,
F511_29790, F511_29834, F511_29880, F511_29883, F511_29895, F511_29926, F511_29933, F511_29945, F511_29950, F511_29970, F511_29988, F511_30036, F511_30045, F511_30066, F511_30069, F511_30084, F511_30087, F511_30089, F511_30100, F511_30126, F511_30149, F511_30153, F511_30178, F511_30206, F511_30223,
F511_30232, F511_30278, F511_30297, F511_30312, F511_30319, F511_30346, F511_30351, F511_30366, F511_30397, F511_30460, F511_30467, F511_30474, F511_30476, F511_30519, F511_30524, F511_30526, F511_30553, F511_30560, F511_30567, F511_30574, F511_30591, F511_30592, F511_30598, F511_30606, F511_30649,
F511_30672, F511_30697, F511_30699, F511_30707, F511_30753, F511_30763, F511_30777, F511_30783, F511_30789, F511_30796, F511_30803, F511_30807, F511_30820, F511_30824, F511_30835, F511_30913, F511_30924, F511_30980, F511_30990, F511_31005, F511_31012, F511_31081, F511_31089, F511_31091, F511_31092,
F511_31098, F511_31099, F511_31111, F511_31175, F511_31176, F511_31210, F511_31217, F511_31222, F511_31247, F511_31299, F511_31300, F511_31317, F511_31365, F511_31366, F511_31373, F511_31396, F511_31411, F511_31415, F511_31484, F511_31498, F511_31535, F511_31537, F511_31567, F511_31597, F511_31600,
F511_31611, F511_31617, F511_31626, F511_31630, F511_31638, F511_31660, F511_31692, F511_31748, F511_31757, F511_31770, F511_31785, F511_31791, F511_31804, F511_31813, F511_31836, F511_31853, F511_31857, F511_31951, F511_31970, F511_31975, F511_31990, F511_32031, F511_32054, F511_32061, F511_32080,
F511_32103, F511_32134, F511_32170, F511_32172, F511_32215, F511_32268, F511_32294, F511_32307, F511_32310, F511_32350, F511_32357, F511_32372, F511_32386, F511_32432, F511_32489, F511_32490, F511_32506, F511_32536, F511_32584, F511_32587, F511_32607, F511_32632, F511_32634, F511_32635, F511_32636,
F511_32663, F511_32738, F511_32778, F511_32797, F511_32812, F511_32816, F511_32825, F511_32834, F511_32852, F511_32853, F511_32867, F511_32910, F511_32921, F511_32924, F511_32926, F511_32940, F511_32947, F511_33034, F511_33042, F511_33092, F511_33126, F511_33147, F511_33154, F511_33188, F511_33191,
F511_33227, F511_33233, F511_33234, F511_33254, F511_33263, F511_33265, F511_33280, F511_33307, F511_33308, F511_33348, F511_33358, F511_33369, F511_33386, F511_33403, F511_33405, F511_33434, F511_33445, F511_33457, F511_33502, F511_33516, F511_33565, F511_33611, F511_33627, F511_33631, F511_33637,
F511_33672, F511_33702, F511_33708, F511_33728, F511_33733, F511_33753, F511_33772, F511_33775, F511_33779, F511_33785, F511_33797, F511_33825, F511_33873, F511_33883, F511_33952, F511_33970, F511_33971, F511_34005, F511_34038, F511_34044, F511_34045, F511_34124, F511_34136, F511_34141, F511_34167,
F511_34177, F511_34185, F511_34186, F511_34220, F511_34273, F511_34274, F511_34307, F511_34368, F511_34372, F511_34389, F511_34393, F511_34398, F511_34408, F511_34423, F511_34431, F511_34483, F511_34505, F511_34513, F511_34537, F511_34549, F511_34559, F511_34562, F511_34575, F511_34616, F511_34631,
F511_34660, F511_34666, F511_34675, F511_34680, F511_34684, F511_34708, F511_34736, F511_34756, F511_34757, F511_34773, F511_34818, F511_34828, F511_34836, F511_34842, F511_34858, F511_34859, F511_34878, F511_34886, F511_34941, F511_34943, F511_34952, F511_34983, F511_34985, F511_35018, F511_35027,
F511_35049, F511_35066, F511_35088, F511_35092, F511_35103, F511_35113, F511_35123, F511_35145, F511_35172, F511_35181, F511_35185, F511_35217, F511_35218, F511_35255, F511_35272, F511_35316, F511_35352, F511_35367, F511_35377, F511_35405, F511_35415, F511_35482, F511_35573, F511_35580, F511_35584,
F511_35625, F511_35638, F511_35639, F511_35661, F511_35669, F511_35804, F511_35816, F511_35823, F511_35830, F511_35833, F511_35851, F511_35898, F511_35899, F511_35981, F511_36009, F511_36018, F511_36025, F511_36026, F511_36039, F511_36101, F511_36102, F511_36103, F511_36117, F511_36133, F511_36155,
F511_36170, F511_36177, F511_36209, F511_36224, F511_36232, F511_36261, F511_36271, F511_36274, F511_36283, F511_36293, F511_36298, F511_36299, F511_36308, F511_36345, F511_36346, F511_36353, F511_36381, F511_36385, F511_36417, F511_36424, F511_36425, F511_36446, F511_36450, F511_36453, F511_36458,
F511_36471, F511_36558, F511_36569, F511_36577, F511_36597, F511_36600, F511_36622, F511_36698, F511_36715, F511_36729, F511_36737, F511_36755, F511_36769, F511_36817, F511_36842, F511_36843, F511_36862, F511_36913, F511_36916, F511_36918, F511_36930, F511_36937, F511_36958, F511_36970, F511_36993,
F511_37037, F511_37043, F511_37065, F511_37071, F511_37090, F511_37146, F511_37148, F511_37204, F511_37208, F511_37274, F511_37284, F511_37288, F511_37304, F511_37318, F511_37339, F511_37356, F511_37376, F511_37418, F511_37432, F511_37435, F511_37442, F511_37463, F511_37469, F511_37472, F511_37475,
F511_37508, F511_37524, F511_37556, F511_37593, F511_37600, F511_37638, F511_37667, F511_37696, F511_37733, F511_37738, F511_37759, F511_37771, F511_37782, F511_37808, F511_37817, F511_37839, F511_37906, F511_37992, F511_38007, F511_38042, F511_38045, F511_38055, F511_38058, F511_38075, F511_38080,
F511_38088, F511_38114, F511_38115, F511_38117, F511_38125, F511_38137, F511_38150, F511_38154, F511_38211, F511_38220, F511_38246, F511_38270, F511_38292, F511_38313, F511_38351, F511_38363, F511_38380, F511_38383, F511_38395, F511_38424, F511_38430, F511_38513, F511_38528, F511_38554, F511_38622,
F511_38650, F511_38667, F511_38679, F511_38705, F511_38747, F511_38770, F511_38771, F511_38787, F511_38813, F511_38833, F511_38838, F511_38863, F511_38878, F511_38884, F511_38908, F511_38917, F511_38934, F511_38989, F511_39001, F511_39040, F511_39041, F511_39053, F511_39063, F511_39090, F511_39129,
F511_39168, F511_39212, F511_39224, F511_39232, F511_39239, F511_39245, F511_39256, F511_39267, F511_39273, F511_39300, F511_39353, F511_39388, F511_39420, F511_39429, F511_39430, F511_39446, F511_39451, F511_39452, F511_39494, F511_39508, F511_39514, F511_39515, F511_39530, F511_39531, F511_39533,
F511_39561, F511_39574, F511_39609, F511_39611, F511_39663, F511_39707, F511_39742, F511_39772, F511_39773, F511_39776, F511_39791, F511_39792, F511_39793, F511_39815, F511_39870, F511_39906, F511_39908, F511_39917, F511_39926, F511_39927, F511_39933, F511_39945, F511_39962, F511_39974, F511_40022,
F511_40024, F511_40037, F511_40054, F511_40060, F511_40064, F511_40074, F511_40084, F511_40135, F511_40166, F511_40219, F511_40247, F511_40258, F511_40262, F511_40284, F511_40286, F511_40350, F511_40360, F511_40421, F511_40443, F511_40457, F511_40478, F511_40479, F511_40486, F511_40497, F511_40504,
F511_40516, F511_40537, F511_40567, F511_40579, F511_40598, F511_40622, F511_40633, F511_40639, F511_40641, F511_40651, F511_40652, F511_40658, F511_40663, F511_40701, F511_40704, F511_40718, F511_40731, F511_40741, F511_40755, F511_40759, F511_40773, F511_40790, F511_40793, F511_40796, F511_40808,
F511_40821, F511_40849, F511_40853, F511_40861, F511_40886, F511_40889, F511_40921, F511_40930, F511_40933, F511_40972, F511_40980, F511_40988, F511_40998, F511_41008, F511_41056, F511_41061, F511_41088, F511_41111, F511_41115, F511_41117, F511_41118, F511_41122, F511_41135, F511_41138, F511_41155,
F511_41160, F511_41172, F511_41177, F511_41225, F511_41245, F511_41270, F511_41271, F511_41274, F511_41293, F511_41297, F511_41311, F511_41315, F511_41337, F511_41352, F511_41357, F511_41359, F511_41376, F511_41409, F511_41411, F511_41413, F511_41422, F511_41429, F511_41430, F511_41442, F511_41487,
F511_41488, F511_41491, F511_41494, F511_41506, F511_41508, F511_41534, F511_41585, F511_41586, F511_41640, F511_41651, F511_41673, F511_41676, F511_41693, F511_41706, F511_41709, F511_41717, F511_41722, F511_41733, F511_41734, F511_41742, F511_41752, F511_41753, F511_41761, F511_41769, F511_41800,
F511_41814, F511_41846, F511_41854, F511_41855, F511_41864, F511_41867, F511_41917, F511_41929, F511_41940, F511_41945, F511_41948, F511_41965, F511_42018, F511_42019, F511_42022, F511_42027, F511_42036, F511_42037, F511_42054, F511_42073, F511_42085, F511_42089, F511_42106, F511_42112, F511_42116,
F511_42119, F511_42124, F511_42128, F511_42144, F511_42184, F511_42188, F511_42189, F511_42213, F511_42218, F511_42222, F511_42227, F511_42229, F511_42264, F511_42269, F511_42290, F511_42293, F511_42301, F511_42302, F511_42317, F511_42323, F511_42324, F511_42327, F511_42329, F511_42335, F511_42353,
F511_42382, F511_42389, F511_42395, F511_42398, F511_42416, F511_42433, F511_42438, F511_42455, F511_42461, F511_42468, F511_42469, F511_42471, F511_42472, F511_42479, F511_42491, F511_42498, F511_42522, F511_42525, F511_42556, F511_42608, F511_42614, F511_42616, F511_42620, F511_42624, F511_42629,
F511_42635, F511_42636, F511_42637, F511_42649, F511_42654, F511_42687, F511_42694, F511_42701, F511_42716, F511_42728, F511_42770, F511_42797, F511_42798, F511_42828, F511_42858, F511_42889, F511_42920, F511_42948, F511_42950, F511_42956, F511_42957, F511_42995, F511_42999, F511_43008, F511_43033,
F511_43036, F511_43052, F511_43055, F511_43060, F511_43072, F511_43081, F511_43101, F511_43117, F511_43118, F511_43120, F511_43123, F511_43127, F511_43136, F511_43202, F511_43212, F511_43221, F511_43224, F511_43235, F511_43255, F511_43261, F511_43263, F511_43267, F511_43274, F511_43292, F511_43306,
F511_43312, F511_43325, F511_43347, F511_43357, F511_43374, F511_43382, F511_43383, F511_43406, F511_43412, F511_43416, F511_43450, F511_43455, F511_43472, F511_43477, F511_43490, F511_43492, F511_43513, F511_43530, F511_43535, F511_43536, F511_43564, F511_43572, F511_43582, F511_43585, F511_43600,
F511_43601, F511_43617, F511_43620, F511_43628, F511_43631, F511_43633, F511_43638, F511_43643, F511_43646, F511_43650, F511_43653, F511_43673, F511_43681, F511_43683, F511_43698, F511_43707, F511_43710, F511_43734, F511_43737, F511_43740, F511_43773, F511_43782, F511_43784, F511_43803, F511_43819,
F511_43836, F511_43855, F511_43856, F511_43872, F511_43879, F511_43881, F511_43892, F511_43893, F511_43897, F511_43899, F511_43900, F511_43908, F511_43937, F511_43951, F511_43952, F511_43958, F511_43969, F511_43978, F511_43986, F511_44005, F511_44007, F511_44010, F511_44013, F511_44035, F511_44038,
F511_44074, F511_44075, F511_44083, F511_44100, F511_44108, F511_44117, F511_44140, F511_44145, F511_44161, F511_44165, F511_44175, F511_44196, F511_44214, F511_44215, F511_44225, F511_44229, F511_44231, F511_44232, F511_44242, F511_44253, F511_44289, F511_44320, F511_44321, F511_44329, F511_44330,
F511_44364, F511_44367, F511_44370, F511_44376, F511_44385, F511_44389, F511_44420, F511_44433, F511_44435, F511_44442, F511_44443, F511_44473, F511_44476, F511_44490, F511_44500, F511_44508, F511_44514, F511_44518, F511_44519, F511_44524, F511_44538, F511_44541, F511_44550, F511_44566, F511_44597,
F511_44602, F511_44607, F511_44610, F511_44625, F511_44635, F511_44670, F511_44678, F511_44689, F511_44691, F511_44713, F511_44717, F511_44720, F511_44724, F511_44725, F511_44728, F511_44742, F511_44743, F511_44751, F511_44763, F511_44766, F511_44768, F511_44801, F511_44810, F511_44815, F511_44817,
F511_44818, F511_44845, F511_44847, F511_44849, F511_44869, F511_44870, F511_44871, F511_44876, F511_44886, F511_44896, F511_44902, F511_44904, F511_44910, F511_44911, F511_44995, F511_44996, F511_45003, F511_45013, F511_45025, F511_45026, F511_45037, F511_45040, F511_45042, F511_45046, F511_45055,
F511_45071, F511_45072, F511_45090, F511_45103, F511_45109, F511_45115, F511_45124, F511_45131, F511_45133, F511_45186, F511_45188, F511_45204, F511_45238, F511_45246, F511_45277, F511_45300, F511_45304, F511_45313, F511_45319, F511_45326, F511_45334, F511_45359, F511_45376, F511_45377, F511_45382,
F511_45408, F511_45417, F511_45420, F511_45439, F511_45443, F511_45459, F511_45471, F511_45482, F511_45489, F511_45494, F511_45495, F511_45496, F511_45518, F511_45533, F511_45535, F511_45550, F511_45558, F511_45590, F511_45602, F511_45604, F511_45609, F511_45615, F511_45617, F511_45671, F511_45678,
F511_45700, F511_45728, F511_45739, F511_45740, F511_45745, F511_45752, F511_45756, F511_45758, F511_45765, F511_45791, F511_45808, F511_45812, F511_45840, F511_45842, F511_45860, F511_45896, F511_45911, F511_45912, F511_45947, F511_45949, F511_45955, F511_45961, F511_45963, F511_45996, F511_46022,
F511_46030, F511_46031, F511_46037, F511_46040, F511_46041, F511_46073, F511_46095, F511_46110, F511_46126, F511_46134, F511_46138, F511_46170, F511_46181, F511_46193, F511_46206, F511_46214, F511_46235, F511_46262, F511_46273, F511_46279, F511_46283, F511_46302, F511_46326, F511_46341, F511_46355,
F511_46412, F511_46413, F511_46423, F511_46434, F511_46436, F511_46451, F511_46472, F511_46474, F511_46488, F511_46497, F511_46498, F511_46532, F511_46535, F511_46572, F511_46574, F511_46634, F511_46647, F511_46652, F511_46663, F511_46665, F511_46704, F511_46708, F511_46717, F511_46754, F511_46757,
F511_46760, F511_46773, F511_46781, F511_46810, F511_46844, F511_46891, F511_46896, F511_46902, F511_46904, F511_46926, F511_46942, F511_46966, F511_46988, F511_47007, F511_47016, F511_47027, F511_47029, F511_47033, F511_47044, F511_47072, F511_47109, F511_47116, F511_47140, F511_47148, F511_47186,
F511_47202, F511_47206, F511_47215, F511_47228, F511_47230, F511_47231, F511_47233, F511_47234, F511_47257, F511_47263, F511_47296, F511_47308, F511_47316, F511_47320, F511_47334, F511_47342, F511_47344, F511_47358, F511_47367, F511_47375, F511_47377, F511_47392, F511_47399, F511_47407, F511_47413,
F511_47468, F511_47482, F511_47496, F511_47532, F511_47540, F511_47541, F511_47553, F511_47556, F511_47561, F511_47587, F511_47594, F511_47603, F511_47618, F511_47659, F511_47681, F511_47685, F511_47689, F511_47706, F511_47733, F511_47758
